Ubiquitin mediated proteolysis - Helianthus annuus (common sunflower)
KEGG pathway han04120
Organism: Helianthus annuus (common sunflower) (Eukaryotes > Plants > Eudicots > Daisy family)
Genes are placed on KEGG's reference pathway by orthology. The organism may not use every step.
Class: Genetic Information Processing > Folding, sorting and degradation

[Genes]
  110865268: ubiquitin-60S ribosomal protein L40 [K02927]
  110915488: ubiquitin-60S ribosomal protein L40 [K02927]
  110871681: ubiquitin-40S ribosomal protein S27a [K02977]
  110895050: ubiquitin-40S ribosomal protein S27a [K02977]
  110896046: ubiquitin-40S ribosomal protein S27a [K02977]
  110921055: ubiquitin-40S ribosomal protein S27a [K02977]
  110883713: SKP1-like protein 5 [K03094]
  110895314: SKP1-like protein 1B [K03094]
  110903361: SKP1-like protein 1A [K03094]
  110911518: SKP1-like protein 1B [K03094]
  110912812: SKP1-like protein 1B [K03094]
  110913551: SKP1-like protein 5 [K03094]
  110918738: SKP1-like protein 1B [K03094]
  110921263: SKP1-like protein 1B [K03094]
  110923873: SKP1-like protein 11 [K03094]
  110926381: SKP1-like protein 1B [K03094]
  110931737: SKP1-like protein 1A [K03094]
  110936872: SKP1-like protein 1B [K03094]
  110865701: ubiquitin-activating enzyme E1 1 [K03178; EC 6.2.1.45]
  110873247: ubiquitin-activating enzyme E1 1 [K03178; EC 6.2.1.45]
  110936156: ubiquitin-activating enzyme E1 1 isoform X1 [K03178; EC 6.2.1.45]
  110936333: ubiquitin-activating enzyme E1 1 isoform X1 [K03178; EC 6.2.1.45]
  110929946: cullin-1 [K03347]
  110937360: cullin-1 [K03347]
  110904890: anaphase-promoting complex subunit 1 isoform X1 [K03348]
  110894313: anaphase-promoting complex subunit 2 [K03349]
  110897441: aminopeptidase M1-like [K03350]
  110911824: cell division cycle protein 27 homolog B [K03350]
  110911825: cell division cycle protein 27 homolog B [K03350]
  110937040: cell division cycle protein 27 homolog B [K03350]
  110940303: uncharacterized protein LOC110940303 isoform X1 [K03350]
  110921285: anaphase-promoting complex subunit 4 [K03351]
  110884919: anaphase-promoting complex subunit 5 isoform X1 [K03352]
  110889835: anaphase-promoting complex subunit 6 [K03353]
  110912909: anaphase-promoting complex subunit 6 [K03353]
  110899148: anaphase-promoting complex subunit 7 [K03354]
  110908799: anaphase-promoting complex subunit 8 [K03355]
  110941749: anaphase-promoting complex subunit 8 [K03355]
  110878870: anaphase-promoting complex subunit 10 [K03357]
  110869490: anaphase-promoting complex subunit 11-like [K03358]
  110885036: anaphase-promoting complex subunit 11-like [K03358]
  110879636: cell division cycle 20.2, cofactor of APC complex [K03363]
  110884818: cell division cycle 20.2, cofactor of APC complex [K03363]
  110885582: cell division cycle 20.2, cofactor of APC complex [K03363]
  110905004: cell division cycle 20.5, cofactor of APC complex [K03363]
  110907999: cell division cycle 20.2, cofactor of APC complex [K03363]
  110912143: cell division cycle 20.2, cofactor of APC complex isoform X1 [K03363]
  110877940: protein FIZZY-RELATED 3 [K03364]
  110930293: protein FIZZY-RELATED 2 [K03364]
  110880261: RING-box protein 1a [K03868; EC 2.3.2.32]
  110893699: RING-box protein 1a [K03868; EC 2.3.2.32]
  110897767: RING-box protein 1a isoform X4 [K03868; EC 2.3.2.32]
  110916508: RING-box protein 1a [K03868; EC 2.3.2.32]
  110865828: cullin-3A [K03869]
  110868693: cullin-3B [K03869]
  110908822: cullin-3A [K03869]
  110911360: cullin-3A [K03869]
  110890547: elongin-C [K03872]
  110928915: polyubiquitin 9 [K03873]
  110873514: F-box protein SKP2B [K03875]
  110936667: F-box protein SKP2A [K03875]
  110936669: F-box protein SKP2A [K03875]
  110942172: F-box protein SKP2B [K03875]
  110864836: E3 ubiquitin-protein ligase SINAT3 [K04506; EC 2.3.2.27]
  110866663: E3 ubiquitin-protein ligase SINAT3 [K04506; EC 2.3.2.27]
  110867408: E3 ubiquitin-protein ligase SINAT2 [K04506; EC 2.3.2.27]
  110868470: E3 ubiquitin-protein ligase SINAT2 [K04506; EC 2.3.2.27]
  110876634: E3 ubiquitin-protein ligase SINAT2 [K04506; EC 2.3.2.27]
  110889442: putative E3 ubiquitin-protein ligase SINA-like 6 [K04506; EC 2.3.2.27]
  110890650: E3 ubiquitin-protein ligase DIS1 [K04506; EC 2.3.2.27]
  110897542: E3 ubiquitin-protein ligase SINAT2 [K04506; EC 2.3.2.27]
  110897731: E3 ubiquitin-protein ligase SINAT5 [K04506; EC 2.3.2.27]
  110937565: E3 ubiquitin-protein ligase SINAT5 [K04506; EC 2.3.2.27]
  110939129: E3 ubiquitin-protein ligase SINA-like 8 [K04506; EC 2.3.2.27]
  110880310: probable ubiquitin-conjugating enzyme E2 33 [K04554; EC 2.3.2.23]
  110865194: ubiquitin-conjugating enzyme E2 27 [K04649; EC 2.3.2.23]
  110869434: ubiquitin-conjugating enzyme E2 27 [K04649; EC 2.3.2.23]
  110879955: ubiquitin-conjugating enzyme E2 27 [K04649; EC 2.3.2.23]
  110916262: ubiquitin-conjugating enzyme E2 27 [K04649; EC 2.3.2.23]
  110864433: E4 SUMO-protein ligase PIAL2 isoform X1 [K04706; EC 2.3.2.-]
  110899572: E4 SUMO-protein ligase PIAL2 isoform X1 [K04706; EC 2.3.2.-]
  110926486: E4 SUMO-protein ligase PIAL2 [K04706; EC 2.3.2.-]
  110937592: E4 SUMO-protein ligase PIAL2 isoform X1 [K04706; EC 2.3.2.-]
  110865578: ubiquitin-conjugating enzyme E2 20 [K06688; EC 2.3.2.23]
  110865843: ubiquitin-conjugating enzyme E2 20 [K06688; EC 2.3.2.23]
  110898680: probable ubiquitin-conjugating enzyme E2 C [K06688; EC 2.3.2.23]
  110873363: ubiquitin-conjugating enzyme E2 28 [K06689; EC 2.3.2.23]
  110878485: ubiquitin-conjugating enzyme E2 28 [K06689; EC 2.3.2.23]
  110890080: ubiquitin-conjugating enzyme E2-17 kDa [K06689; EC 2.3.2.23]
  110899555: ubiquitin-conjugating enzyme E2 28 [K06689; EC 2.3.2.23]
  110899556: ubiquitin-conjugating enzyme E2 28 [K06689; EC 2.3.2.23]
  110912203: ubiquitin-conjugating enzyme E2 28 [K06689; EC 2.3.2.23]
  110920674: ubiquitin-conjugating enzyme E2 28 [K06689; EC 2.3.2.23]
  110930365: ubiquitin-conjugating enzyme E2 28 [K06689; EC 2.3.2.23]
  110890530: polyubiquitin [K08770]
  110910892: polyubiquitin [K08770]
  110915064: polyubiquitin [K08770]
  110918737: polyubiquitin [K08770]
  110936586: LOW QUALITY PROTEIN: polyubiquitin [K08770]
  110944285: LOW QUALITY PROTEIN: polyubiquitin 11 [K08770]
  110868152: E3 ubiquitin-protein ligase CHIP [K09561; EC 2.3.2.27]
  110935516: E3 ubiquitin-protein ligase CHIP [K09561; EC 2.3.2.27]
  110868614: protein DAMAGED DNA-BINDING 2 [K10140]
  110878205: WD repeat-containing protein RUP2 [K10143; EC 2.3.2.27]
  110885988: E3 ubiquitin-protein ligase COP1 isoform X1 [K10143; EC 2.3.2.27]
  110910857: WD repeat-containing protein RUP2 [K10143; EC 2.3.2.27]
  110915049: E3 ubiquitin-protein ligase COP1 [K10143; EC 2.3.2.27]
  110875001: zinc finger protein BRUTUS-like At1g74770 [K10144; EC 2.3.2.27]
  110875002: zinc finger protein BRUTUS-like At1g18910 [K10144; EC 2.3.2.27]
  110875713: E3 ubiquitin-protein ligase RZFP34 [K10144; EC 2.3.2.27]
  110884208: E3 ubiquitin-protein ligase MIEL1 isoform X1 [K10144; EC 2.3.2.27]
  110921538: probable E3 ubiquitin-protein ligase RZFP34 isoform X1 [K10144; EC 2.3.2.27]
  110929909: E3 ubiquitin-protein ligase MIEL1 [K10144; EC 2.3.2.27]
  110932243: E3 ubiquitin-protein ligase MIEL1 [K10144; EC 2.3.2.27]
  110932246: E3 ubiquitin-protein ligase MIEL1 [K10144; EC 2.3.2.27]
  110879351: WD repeat-containing protein ATCSA-1 isoform X1 [K10570]
  110886198: de-etiolated-1 [K10571]
  110878210: ubiquitin-conjugating enzyme E2 2 [K10573; EC 2.3.2.23]
  110911143: ubiquitin-conjugating enzyme E2 2 [K10573; EC 2.3.2.23]
  110912300: ubiquitin-conjugating enzyme E2 2 [K10573; EC 2.3.2.23]
  110921239: ubiquitin-conjugating enzyme E2 2 [K10573; EC 2.3.2.23]
  110927128: ubiquitin-conjugating enzyme E2 2 [K10573; EC 2.3.2.23]
  118486689: ubiquitin-conjugating enzyme E2 2-like [K10573; EC 2.3.2.23]
  110872569: ubiquitin-conjugating enzyme E2 13 [K10575; EC 2.3.2.23]
  110894923: ubiquitin-conjugating enzyme E2 7 [K10575; EC 2.3.2.23]
  110894925: ubiquitin-conjugating enzyme E2 7 [K10575; EC 2.3.2.23]
  110903580: ubiquitin-conjugating enzyme E2-23 kDa [K10576; EC 2.3.2.23]
  110903581: ubiquitin-conjugating enzyme E2-23 kDa [K10576; EC 2.3.2.23]
  110911178: ubiquitin-conjugating enzyme E2-23 kDa [K10576; EC 2.3.2.23]
  110913254: ubiquitin-conjugating enzyme E2-23 kDa isoform X1 [K10576; EC 2.3.2.23]
  110920954: ubiquitin-conjugating enzyme E2-23 kDa [K10576; EC 2.3.2.23]
  110921536: ubiquitin-conjugating enzyme E2-23 kDa [K10576; EC 2.3.2.23]
  110869655: SUMO-conjugating enzyme UBC9 [K10577]
  110899554: SUMO-conjugating enzyme UBC9 [K10577]
  110941163: ubiquitin-conjugating enzyme E2 32 [K10578; EC 2.3.2.23]
  110879504: NEDD8-conjugating enzyme Ubc12 [K10579; EC 2.3.2.34]
  110903358: NEDD8-conjugating enzyme Ubc12 [K10579; EC 2.3.2.34]
  110908962: probable NEDD8-conjugating enzyme Ubc12-like [K10579; EC 2.3.2.34]
  110915245: NEDD8-conjugating enzyme Ubc12 [K10579; EC 2.3.2.34]
  110885878: ubiquitin-conjugating enzyme E2 35 [K10580; EC 2.3.2.23]
  110895204: ubiquitin-conjugating enzyme E2 35 [K10580; EC 2.3.2.23]
  110929882: ubiquitin-conjugating enzyme E2 35 [K10580; EC 2.3.2.23]
  110883874: probable ubiquitin-conjugating enzyme E2 24 [K10581; EC 2.3.2.24]
  110885722: putative ubiquitin-conjugating enzyme E2 38 isoform X1 [K10581; EC 2.3.2.24]
  110892531: uncharacterized protein LOC110892531 [K10581; EC 2.3.2.24]
  110895730: probable ubiquitin-conjugating enzyme E2 23 isoform X1 [K10581; EC 2.3.2.24]
  110900202: putative ubiquitin-conjugating enzyme E2 38 isoform X1 [K10581; EC 2.3.2.24]
  110901432: putative ubiquitin-conjugating enzyme E2 38 [K10581; EC 2.3.2.24]
  110926300: putative ubiquitin-conjugating enzyme E2 38 [K10581; EC 2.3.2.24]
  110927681: probable ubiquitin-conjugating enzyme E2 25 [K10581; EC 2.3.2.24]
  110928845: putative ubiquitin-conjugating enzyme E2 38 isoform X1 [K10581; EC 2.3.2.24]
  110868742: ubiquitin-conjugating enzyme E2 22 [K10583; EC 2.3.2.23]
  110903856: ubiquitin-conjugating enzyme E2 22 [K10583; EC 2.3.2.23]
  110898346: E3 ubiquitin-protein ligase UPL7 [K10588; EC 2.3.2.26]
  110865819: E3 ubiquitin-protein ligase UPL6 isoform X1 [K10589; EC 2.3.2.26]
  110885579: E3 ubiquitin-protein ligase UPL3 isoform X1 [K10590; EC 2.3.2.26]
  110891246: E3 ubiquitin-protein ligase UPL4 [K10590; EC 2.3.2.26]
  110936874: E3 ubiquitin-protein ligase UPL3 [K10590; EC 2.3.2.26]
  110899002: E3 ubiquitin-protein ligase UPL1 [K10592; EC 2.3.2.26]
  110919852: E3 ubiquitin-protein ligase UPL2 [K10592; EC 2.3.2.26]
  110929503: E3 ubiquitin-protein ligase UPL1 [K10592; EC 2.3.2.26]
  110942425: E3 ubiquitin-protein ligase UPL2 isoform X1 [K10592; EC 2.3.2.26]
  110879111: probable ubiquitin conjugation factor E4 [K10597; EC 2.3.2.27]
  110912351: probable ubiquitin conjugation factor E4 [K10597; EC 2.3.2.27]
  110911022: peptidyl-prolyl cis-trans isomerase CYP65 [K10598; EC 5.2.1.8]
  110877988: pre-mRNA-processing factor 19 [K10599; EC 2.3.2.27]
  110890703: pre-mRNA-processing factor 19 [K10599; EC 2.3.2.27]
  110868016: ERAD-associated E3 ubiquitin-protein ligase HRD1B [K10601; EC 2.3.2.27]
  110921901: ERAD-associated E3 ubiquitin-protein ligase HRD1B [K10601; EC 2.3.2.27]
  110903821: E3 ubiquitin-protein ligase FANCL [K10606; EC 2.3.2.27]
  110911733: cullin-4 [K10609]
  110937032: cullin-4 [K10609]
  110911784: DNA damage-binding protein 1 [K10610]
  110936969: DNA damage-binding protein 1 [K10610]
  110879931: SUMO-activating enzyme subunit 1B-1 [K10684; EC 6.2.1.45]
  110917443: SUMO-activating enzyme subunit 2 [K10685; EC 6.2.1.45]
  110918326: NEDD8-activating enzyme E1 catalytic subunit [K10686; EC 6.2.1.64]
  110878865: LOW QUALITY PROTEIN: probable ubiquitin-conjugating enzyme E2 16 [K10688; EC 2.3.2.23, 2.3.2.25]
  110879588: probable ubiquitin-conjugating enzyme E2 16 [K10688; EC 2.3.2.23, 2.3.2.25]
  110889468: probable ubiquitin-conjugating enzyme E2 16 [K10688; EC 2.3.2.23, 2.3.2.25]
  110909006: probable ubiquitin-conjugating enzyme E2 16 [K10688; EC 2.3.2.23, 2.3.2.25]
  110868203: anaphase-promoting complex subunit 13 [K12456]
  110932883: constitutive photomorphogenesis protein 10 [K20217; EC 2.3.2.23]
  110935722: constitutive photomorphogenesis protein 10 [K20217; EC 2.3.2.23]
